Lanosterol biosynthesis

Organism: Dictyostelium discoideum
Source: Reactome R-DDI-9969896; GO: cholesterol biosynthetic process (GO:0006695)

Inferred computationally, by protein orthology, from the curated human pathway; names of forms and residue numbers follow that pathway's proteins.

PMID: 11792727, 26114596, 24211592

Part of: Cholesterol biosynthesis

Steps, following the curated links (steps without a link are placed after those that make their inputs):

(1) MVD decarboxylates MVA5PP to IPPP
Equation: MVA5PP + ATP -> IPPP + Pi + ADP
Takes place in: cytosol
Catalyst: MVD dimer, diphosphomevalonate decarboxylase activity (EC 4.1.1.33)
Where:
  MVA5PP = (R)-5-diphosphonatomevalonate(4-)
  IPPP = isopentenyl diphosphate(3-)
  MVD dimer = complex of 2 MVD
PMID: 8626466
Followed by: step 3, step 2, step 5, step 4, step 6
Leads on, in another pathway, to: DHDDS:NUS1 elongates E,E-FPP with (n)IPPP to form pPPP (in Synthesis of dolichyl-phosphate)

(2) isopentenyl diphosphate => dimethylallyl diphosphate
Equation: IPPP -> DMAPP
Takes place in: cytosol
Catalyst: IDI1 or 2, isopentenyl-diphosphate delta-isomerase activity (EC 5.3.3.2)
Where:
  DMAPP = prenyl diphosphate(3-)
  IDI1 or 2 = complex of Mg2+, IDI1 (ipi)
PMID: 8806705
Followed by: step 3, step 4

(3) GGPS1 hexamer transfers IPPP to DMAPP
Equation: DMAPP + IPPP -> PPi + GPP
Takes place in: cytosol
Catalyst: holo-GGPS1 hexamer, dimethylallyltranstransferase activity (EC 2.5.1.1)
Where:
  GPP = geranyl diphosphate(3-)
  holo-GGPS1 hexamer = complex of 6 GGPS1:3Mg2+
  GGPS1:3Mg2+ = complex of 3 Mg2+, GGPS1
PMID: 33246356, 9741684, 10026212, 16684881
Followed by: step 5, step 6

(4) FDPS dimer transfers IPPP to DMAPP
Equation: DMAPP + IPPP -> PPi + GPP
Takes place in: cytosol
Catalyst: holo-FDPS dimer, dimethylallyltranstransferase activity (EC 2.5.1.1)
Where:
  holo-FDPS dimer = complex of 2 FDPS:3Mg2+
  FDPS:3Mg2+ = complex of FDPS (fps), 3 Mg2+
PMID: 33246356, 9741684, 10026212, 16684881
Followed by: step 5, step 6

(5) FDPS dimer transfers IPPP to GPP
Equation: IPPP + GPP -> PPi + FAPP
Takes place in: cytosol
Catalyst: holo-FDPS dimer, (2E,6E)-farnesyl diphosphate synthase activity (EC 2.5.1.10)
Where:
  FAPP = 2-trans,6-trans-farnesyl diphosphate(3-)
PMID: 9741684, 10026212, 16684881
Followed by: step 7

(6) GGPS1 hexamer transfers IPPP to GPP
Equation: IPPP + GPP -> PPi + FAPP
Takes place in: cytosol
Catalyst: holo-GGPS1 hexamer, (2E,6E)-farnesyl diphosphate synthase activity (EC 2.5.1.10)
PMID: 9741684, 10026212, 16684881
Followed by: step 7

(7) Two FAPP molecules dimerize to form presqualene diphosphate
Equation: 2 FAPP -> PPi + PSDP
Takes place in: cytosol
Catalyst: FDFT:Mg2+ [endoplasmic reticulum membrane], squalene synthase [NAD(P)H] activity (EC 2.5.1.21)
Where:
  PSDP = presqualene diphosphate(3-)
  FDFT:Mg2+ = complex of fdfT, Mg2+
PMID: 10896663
Followed by: step 11, step 8

(8) Reduction of presqualene diphosphate to form squalene
Equation: PSDP + NADPH + H+ -> PPi + SQNE + NADP+
Takes place in: cytosol
Catalyst: FDFT:Mg2+ [endoplasmic reticulum membrane], squalene synthase [NAD(P)H] activity (EC 2.5.1.21)
Where:
  SQNE = squalene
PMID: 10896663
Followed by: step 9

(9) Squalene is oxidized to its epoxide
Equation: O2 + SQNE + NADPH + H+ -> H2O + SQOX + NADP+
Takes place in: cytosol
Catalyst: SQLE:FAD [endoplasmic reticulum membrane], squalene monooxygenase activity (EC 1.14.14.17)
Where:
  SQOX = (S)-2,3-epoxysqualene
  SQLE:FAD = complex of FAD(3-), SQLE
PMID: 10666321
Followed by: step 10

(10) (S)-2,3-epoxysqualene => lanosterol
Equation: SQOX [cytosol] -> LAN [endoplasmic reticulum membrane]
Catalyst: cas1 [endoplasmic reticulum membrane], lanosterol synthase activity (EC 5.4.99.7)
Where:
  LAN = lanosterol
PMID: 8593458, 14766201, 5918048
Leads on, in another pathway, to: CYP51A1 demethylates LAN (in Cholesterol biosynthesis via desmosterol (Bloch pathway))

(11) presqualene diphosphate + H2O => presqualene phosphate + phosphate + H(+)
Equation: PSDP + H2O -> PSMP + Pi + H+
Takes place in: cytosol
Catalyst: Homologues of PLPP6 [plasma membrane], hydrolase activity (EC 3)
Where:
  PSMP = presqualene monophosphate(2-)
  Homologues of PLPP6 = any of PLPP6 (DDB_G0281069), PLPP6 (DDB_G0267500)
PMID: 16464866

(12) HMGCS1 condenses Ac-CoA and ACA-CoA to form bHMG-CoA
Equation: Ac-CoA + H2O + ACA-CoA -> HMG-CoA + CoA-SH + H+
Takes place in: cytosol
Catalyst: HMGCS1 (hgsB), hydroxymethylglutaryl-CoA synthase activity (EC 2.3.3.10)
Where:
  Ac-CoA = acetyl-CoA(4-)
  ACA-CoA = acetoacetyl-CoA(4-)
  HMG-CoA = (3S)-3-hydroxy-3-methylglutaryl-CoA(5-)
  CoA-SH = coenzyme A(4-)
PMID: 7913309
Followed by: step 13

(13) HMGCR dimer reduces bHMG-CoA to MVA
Equation: HMG-CoA + 2 NADPH + 2 H+ -> CoA-SH + MVA + 2 NADP+
Takes place in: cytosol
Catalyst: HMGCR dimer [endoplasmic reticulum membrane], hydroxymethylglutaryl-CoA reductase (NADPH) activity (EC 1.1.1.34)
Where:
  MVA = (R)-mevalonate
  HMGCR dimer = complex of 2 hmgB
PMID: 10698924, 1967820
Followed by: step 14

(14) Mevalonate is phosphorylated to mevalonate-5-phosphate
Equation: MVA + ATP -> MVA5P + ADP + H+
Takes place in: cytosol
Catalyst: MVK dimer, mevalonate kinase activity (EC 2.7.1.36)
Where:
  MVA5P = (R)-5-phosphonatomevalonate(3-)
  MVK dimer = complex of 2 MVK
PMID: 1377680, 14730012, 11111075

(15) HMGCR dimer binds statins
Equation: HMGCR dimer [endoplasmic reticulum membrane] + statins [cytosol] -> HMGCR dimer:statins [endoplasmic reticulum membrane]
Where:
  statins = any of pravastatin, fluvastatin, lovastatin, ATV, simvastatin, cerivastatin, rosuvastatin, pitavastatin, meglutol
  pravastatin = pravastatin [Guide to Pharmacology:2953]
  fluvastatin = fluvastatin [Guide to Pharmacology:2951]
  lovastatin = lovastatin [Guide to Pharmacology:2739]
  ATV = atorvastatin [Guide to Pharmacology:2949]
  simvastatin = simvastatin [Guide to Pharmacology:2955]
  cerivastatin = cerivastatin [Guide to Pharmacology:2950]
  rosuvastatin = rosuvastatin [Guide to Pharmacology:2954]
  pitavastatin = pitavastatin [Guide to Pharmacology:3035]
  meglutol = meglutol [Guide to Pharmacology:2960]
  HMGCR dimer:statins = complex of HMGCR dimer, statins
PMID: 32859023, 12486413, 16128575, 11349148

(16) holo-FDPS dimer binds NBPs
Equation: NBPs + holo-FDPS dimer -> holo-FDPS dimer:NBPs
Takes place in: cytosol
Where:
  NBPs = any of alendronate, ibandronic acid, pamidronic acid, risedronate, zoledronic acid, minodronic acid
  alendronate = alendronate [Guide to Pharmacology:3141]
  ibandronic acid = ibandronic acid [Guide to Pharmacology:3059]
  pamidronic acid = pamidronic acid [Guide to Pharmacology:7259]
  risedronate = risedronate [Guide to Pharmacology:3176]
  zoledronic acid = zoledronic acid [Guide to Pharmacology:3177]
  minodronic acid = minodronic acid [Guide to Pharmacology:3164]
  holo-FDPS dimer:NBPs = complex of NBPs, holo-FDPS dimer
PMID: 11160603, 18937434, 30650219, 20394422, 21420384, 10620343, 18327899

Members (12): DDB_G0267500, DDB_G0281069, cas1, fdfT, fps, ggps1, hgsB, hmgB, ipi, mvd, mvk, sqle